Sulfur metabolism in Danionella cerebrum

Class: Energy metabolism. Proteins placed by automatic annotation (unreviewed entries).

Member: sulfite oxidase (EC 1.8.3.1). Genes: DNTS_034916 (A0A553QPX1)
  sulfite + O2 + H2O = sulfate + H2O2 [RHEA:24600]
